# Sulfur relay system - Natronorubrum aibiense
KEGG pathway nas04122
Organism: Natronorubrum aibiense (Prokaryotes > Archaea > Methanobacteriota > Natronorubrum)
The steps and any description are KEGG's general ones. This genome's genes are matched to them by orthology.
Class: Genetic Information Processing > Folding, sorting and degradation

Ubiquitin and ubiquitin-like proteins (Ubls) are signalling messengers that control many cellular functions, such as cell proliferation, apoptosis, and DNA repair. It is suggested that Ub-protein modification evolved from prokaryotic sulfurtransfer systems. Molybdenum cofactor (Moco) and thiamin are sulfur-containing cofactors whose biosynthesis includes a key sulfur transfer step that uses unique sulfur carrier proteins, MoaD and ThiS. Ubiquitin, MoaD, and ThiS are all structurally related proteins whose C-termini are activated through adenylation by homologous E1-like enzymes. s2T biosynthesis may share similar chemistry with Moco and thiamin synthesis. In Saccharomyces cerevisiae, Urm1 and Uba4 function as part of a ubl protein conjugation system, though they have sequence homology to bacterial sulfur-transfer enzymes and the ability to function in sulfur transfer.

Interactions and regulation (reference wiring, genes placed by orthology):
* GCU68_03180 [moaD]/GCU68_09440 [moaD]/GCU68_09590 [moaD] activates GCU68_08080 [MOCS2B].

Genes:
* GCU68_01860: sulfurtransferase [K01011; EC 2.8.1.1, 2.8.1.2]
* GCU68_04465: MarR family transcriptional regulator [K01011; EC 2.8.1.1, 2.8.1.2]
* GCU68_05140: sulfurtransferase [K01011; EC 2.8.1.1, 2.8.1.2]
* GCU68_05145: sulfurtransferase [K01011; EC 2.8.1.1, 2.8.1.2]
* GCU68_11780: sulfurtransferase TusA family protein [K04085; EC 2.8.1.-]
* GCU68_11855: hypothetical protein [K04085; EC 2.8.1.-]
* GCU68_08080: molybdopterin synthase [K03635; EC 2.8.1.12]
* moaA (GCU68_00075): GTP 3',8-cyclase MoaA [K03639; EC 4.1.99.22]
* GCU68_03180: MoaD family protein [K03636]
* GCU68_09440: MoaD/ThiS family protein [K03636]
* GCU68_09590: MoaD family protein [K03636]
* moaC (GCU68_00550): cyclic pyranopterin monophosphate synthase MoaC [K03637; EC 4.6.1.17]
* GCU68_09975: MogA/MoaB family molybdenum cofactor biosynthesis protein [K03638; EC 2.7.7.75]
* GCU68_04495: molybdenum cofactor biosynthesis protein MoaB [K03638; EC 2.7.7.75]
* GCU68_14045: tRNA 4-thiouridine(8) synthase ThiI [K03151; EC 2.8.1.4]
* GCU68_06400: hypothetical protein [K03154]
